Organism: Amborella trichopoda
Source: MapMan bin assignment (PLAZA 5.0)

E3 ligase (1):
ATR0626G053

Retrotranslocase (1):
ATR0697G238

MapMan bin: Protein homeostasis > ubiquitin-proteasome system > membrane-associated protein degradation > chloroplast-associated protein degradation (CHLORAD)
Identifier: 19.2.4.3
Parent bin: Protein homeostasis > ubiquitin-proteasome system > membrane-associated protein degradation
Child terms with annotated genes: Protein homeostasis > ubiquitin-proteasome system > membrane-associated protein degradation > chloroplast-associated protein degradation (CHLORAD) > E3 ubiquitin protein ligase (SP1) (1); Protein homeostasis > ubiquitin-proteasome system > membrane-associated protein degradation > chloroplast-associated protein degradation (CHLORAD) > protein retrotranslocase (SP2) (1)
